Organism: Marinospirillum alkaliphilum DSM 21637. Proteins placed by automatic annotation (unreviewed entries).

Sub-pathway: lipid IV(A) from (3R)-3-hydroxytetradecanoyl-[acyl-carrier-protein] and UDP-N-acetyl-alpha-D-glucosamine
Step 1 of 6: acyl-[acyl-carrier-protein]--UDP-N-acetylglucosamine O-acyltransferase (EC 2.3.1.129). Genes: lpxA (SAMN02745752_01235, A0A1K1W281)
  a (3R)-hydroxyacyl-[ACP] + UDP-N-acetyl-alpha-D-glucosamine = a UDP-3-O-[(3R)-3-hydroxyacyl]-N-acetyl-alpha-D-glucosamine + holo-[ACP] [RHEA:67812]
Step 2 of 6: UDP-3-O-acyl-N-acetylglucosamine deacetylase (EC 3.5.1.108). Genes: lpxC (SAMN02745752_00288, A0A1K1TRH5)
  a UDP-3-O-[(3R)-3-hydroxyacyl]-N-acetyl-alpha-D-glucosamine + H2O = a UDP-3-O-[(3R)-3-hydroxyacyl]-alpha-D-glucosamine + acetate [RHEA:67816]
Step 4 of 6: UDP-2,3-diacylglucosamine diphosphatase (EC 3.6.1.54). Genes: lpxH (SAMN02745752_00038, A0A1K1TBP2)
  UDP-2-N,3-O-bis[(3R)-3-hydroxytetradecanoyl]-alpha-D-glucosamine + H2O = 2-N,3-O-bis[(3R)-3-hydroxytetradecanoyl]-alpha-D-glucosaminyl 1-phosphate + UMP + 2 H(+) [RHEA:25213]
Step 6 of 6: tetraacyldisaccharide 4'-kinase (EC 2.7.1.130). Genes: lpxK (SAMN02745752_00479, A0A1K1U6W1)
  a lipid A disaccharide + ATP = a lipid IVA + ADP + H(+) [RHEA:67840]

Pathway: lipid IV(A) biosynthesis (glycolipid biosynthesis) in Marinospirillum alkaliphilum DSM 21637.
